Thiamine metabolism in Herbaspirillum huttiense subsp putei IAM 15032
Subsystem of AGORA2 Herbaspirillum huttiense subsp putei IAM 15032, a genome-scale metabolic model of Herbaspirillum huttiense subsp putei IAM 15032, version 2.01. It holds 7 reactions and 10 genes.
Reactions are grouped by the subsystem they have in other AGORA2 strains.

1. 4-amino-5-hydroxymethyl-2-methylpyrimidine synthetase (AHMMPS)
   5-amino-1-(5-phospho-D-ribosyl)imidazole + Water -> 4-Amino-5-hydroxymethyl-2-methylpyrimidine + glycolaldehyde + 0.5 O2 + hydrogenphosphate  (cytoplasm)
   Genes: Herbaspirillum_huttiense_subsp_putei_IAM_15032__.RAST.CDS.1544

2. hydroxymethylpyrimidine kinase (ATP) (HMPK1), EC 2.7.1.49
   4-Amino-5-hydroxymethyl-2-methylpyrimidine + ATP -> 4-Amino-2-methyl-5-phosphomethylpyrimidine + ADP + proton  (cytoplasm)
   Genes: Herbaspirillum_huttiense_subsp_putei_IAM_15032__.RAST.CDS.1548 or Herbaspirillum_huttiense_subsp_putei_IAM_15032__.RAST.CDS.1547 or Herbaspirillum_huttiense_subsp_putei_IAM_15032__.RAST.CDS.2396

3. phosphomethylpyrimidine kinase (PMPK), EC 2.7.4.7
   4-Amino-2-methyl-5-phosphomethylpyrimidine + ATP -> 2-Methyl-4-amino-5-hydroxymethylpyrimidine diphosphate + ADP  (cytoplasm)
   Genes: Herbaspirillum_huttiense_subsp_putei_IAM_15032__.RAST.CDS.1548 or Herbaspirillum_huttiense_subsp_putei_IAM_15032__.RAST.CDS.1547 or Herbaspirillum_huttiense_subsp_putei_IAM_15032__.RAST.CDS.2396

4. thiamine-phosphate diphosphorylase (TMPPP), EC 2.5.1.3
   2-Methyl-4-amino-5-hydroxymethylpyrimidine diphosphate + 4-Methyl-5-(2-phosphoethyl)-thiazole + proton -> Diphosphate + Thiamin monophosphate  (cytoplasm)
   Genes: Herbaspirillum_huttiense_subsp_putei_IAM_15032__.RAST.CDS.1549

5. thiamine-phosphate kinase (TMPK), EC 2.7.4.16
   ATP + Thiamin monophosphate -> ADP + Thiamine diphosphate  (cytoplasm)
   Genes: Herbaspirillum_huttiense_subsp_putei_IAM_15032__.RAST.CDS.3924

6. 4-amino-2-methyl-5-phosphomethylpyrimidine synthetase (AMPMS2)
   5-amino-1-(5-phospho-D-ribosyl)imidazole + Water + Nicotinamide adenine dinucleotide -> 4-Amino-2-methyl-5-phosphomethylpyrimidine + 2 Formate + 3 proton + Nicotinamide adenine dinucleotide - reduced  (cytoplasm)

7. thiazole phosphate synthesis (THZPSN)
   ATP + L-cysteine + 1-deoxy-D-xylulose 5-phosphate + L-tyrosine -> 4-Hydroxy-benzyl alcohol + 4-Methyl-5-(2-phosphoethyl)-thiazole + L-alanine + AMP + Carbon dioxide + Water + proton + Diphosphate  (cytoplasm)
   Genes: Herbaspirillum_huttiense_subsp_putei_IAM_15032__.RAST.CDS.1546 and Herbaspirillum_huttiense_subsp_putei_IAM_15032__.RAST.CDS.1807 and unknown gene and Herbaspirillum_huttiense_subsp_putei_IAM_15032__.RAST.CDS.1545 and unknown gene and Herbaspirillum_huttiense_subsp_putei_IAM_15032__.RAST.CDS.3299